A KEGG organism pathway
Organism: Vibrio ostreae (Prokaryotes > Bacteria > other Gammaproteobacteria > Vibrio)
Genes are placed on KEGG's reference pathway by orthology. The organism may not use every step.
Only part of this genome's gene assignments is listed here.

[Reaction sequence 1]
1) Acetyl-CoA <=> Acetyl phosphate. Acetyl-CoA + Orthophosphate <=> CoA + Acetyl phosphate (R00230, EC 2.3.1.8). Catalysed by phosphate acetyltransferase: pta (KNV97_09215).
2) Acetyl phosphate <=> Acetate. ATP + Acetate <=> ADP + Acetyl phosphate (R00315, EC 2.7.2.1). Catalysed by acetate kinase: KNV97_00455, KNV97_09220.

[Further reactions]
L-Alanine <=> Pyruvate. L-Alanine + NAD+ + H2O <=> Pyruvate + Ammonia + NADH + H+ (R00396, EC 1.4.1.1). Catalysed by alanine dehydrogenase: ald (KNV97_13000).

This pathway is Taurine and hypotaurine metabolism - Vibrio ostreae.
KEGG pathway vos00430
Class: Metabolism > Metabolism of other amino acids

[Modules complete in this genome]
Phosphate acetyltransferase-acetate kinase pathway, acetyl-CoA => acetate (M00579)
